Pathway: O-Antigen repeat unit biosynthesis - Mammaliicoccus stepanovicii
KEGG pathway sste00542
Organism: Mammaliicoccus stepanovicii (Prokaryotes > Bacteria > Bacilli > Mammaliicoccus)
The steps and any description are KEGG's general ones. This genome's genes are matched to them by orthology.
Class: Metabolism > Glycan biosynthesis and metabolism

O-antigen is a repetitive glycan polymer synthesized as the most variable part in the lipopolysaccharide (LPS) biosynthesis (map00541). Structural diversity of O-antigen repeat units results from genetic diversity as summarized here for completely sequenced Escherichia coli genomes, many of which are for pathogenic strains.

## Genes
- wecA (SAMEA4384403_2069): glycosyl transferase [K02851; EC 2.7.8.33, 2.7.8.35]
